# Magi2
Organism: Rattus norvegicus (translated from human by orthology)
Evidence: text mining, prediction, high-throughput screens or automatic expansion of pathway diagrams; not curated as such by hand
Identifier: A0A0G2JXR9

Text-mined or predicted regulation:
- A0A0G2JSI8 regulates transcription of Magi2 [HTRIdb, ReMap, DoRothEA confidence D; PMID 20610535]
- A0A8I5ZRK0 induces transcription of Magi2 [ExTRI; PMID 20956939]
- Transcription factors without a cited paper, each regulates transcription of Magi2: A0A0A0MY02, A0A8I6AKC1, A0A8I6AMA1, A6HB98, A6HC66, A6IUK8, A6JL60, A6K7B1, Arnt, Bmal1, Cebpb, Eomes, Erg, Foxo1, Gata1, Gtf2b, Mafb, Maff, Mafg, Mef2a, Ncoa3, Nfic, Nme2, Nr3c1, Onecut1, Pax8, Pdx1, Pou4f2, Runx2, Smad1, Smad3, Sox10, Sox11, Terf1, Twist1 [ReMap, DoRothEA confidence D]; A0A8I5ZMQ8, A6IHU9, Tp53 [PAZAR, ReMap, DoRothEA confidence B]; A6ILF7, B0BMU5 [HOCOMOCO, ReMap, DoRothEA confidence C]; Egr1, Esr1, Ets1, Fos, Foxa1, Gata2, Gata3, Hnf4a, Mitf, Spi1, Tal1, Tfap2c [PAZAR, DoRothEA confidence D]; Prdm14 [HOCOMOCO, PAZAR, DoRothEA confidence C]; Smad4 [ARACNe-GTEx, ReMap, DoRothEA confidence C]